EMBL GEMs Listeria rocourtiae FSL F6 920: Nucleotides and nucleic acids
Organism: Listeria rocourtiae FSL F6 920
8 reactions and 5 genes.
The model file names no subsystems; reactions are grouped by the subsystem or pathway that their identifiers have in BiGG, VMH, KEGG or MetaCyc, so a group may be only a fragment of its pathway.

1. NAD kinase  GTP, EC 2.7.1.23
   GTP + Nicotinamide adenine dinucleotide → GDP + H+ + Nicotinamide adenine dinucleotide phosphate  (cytosol)
   Genes: WP_036070400.1

2. NAD kinase  dATP, EC 2.7.1.23
   DATP + Nicotinamide adenine dinucleotide → DADP + H+ + Nicotinamide adenine dinucleotide phosphate  (cytosol)
   Genes: WP_036070400.1

3. NAD kinase  dGTP, EC 2.7.1.23
   DGTP + Nicotinamide adenine dinucleotide → DGDP + H+ + Nicotinamide adenine dinucleotide phosphate  (cytosol)
   Genes: WP_036070400.1

4. NAD kinase  dCTP, EC 2.7.1.23
   DCTP + Nicotinamide adenine dinucleotide → DCDP + H+ + Nicotinamide adenine dinucleotide phosphate  (cytosol)
   Genes: WP_036070400.1

5. NAD kinase  dTTP, EC 2.7.1.23
   DTTP + Nicotinamide adenine dinucleotide → DTDP + H+ + Nicotinamide adenine dinucleotide phosphate  (cytosol)
   Genes: WP_036070400.1

6. Phosphoribosylformylglycinamidine synthase, EC 6.3.5.3
   ATP + N2-Formyl-N1-(5-phospho-D-ribosyl)glycinamide + L-Glutamine + H2O → ADP + 2-(Formamido)-N1-(5-phospho-D-ribosyl)acetamidine + L-Glutamate + 2 H+ + Phosphate  (cytosol)
   Genes: WP_036066366.1 and WP_036070917.1 and WP_036070920.1

7. Phosphoribosylaminoimidazole synthetase, EC 6.3.3.1
   ATP + 2-(Formamido)-N1-(5-phospho-D-ribosyl)acetamidine → ADP + 5-amino-1-(5-phospho-D-ribosyl)imidazole + H+ + Phosphate  (cytosol)
   Genes: WP_036070911.1

8. Uricase, EC 1.7.3.3
   2 H2O + O2 + Urate → Allantoin + CO2 + Hydrogen peroxide  (cytosol)